EMBL GEMs Bifidobacterium aesculapii DSM 26737: genome-scale metabolic model of Bifidobacterium aesculapii DSM 26737
Built automatically with CarveMe from the RefSeq genome (Machado et al. 2018, PMID 30192979).

The model has 1192 reactions, 890 metabolites and 480 genes. Metabolites by compartment: cytosol 592, periplasm 156, extracellular space 142.
The model file names no subsystems; reactions are grouped by the subsystem or pathway that their identifiers have in BiGG, VMH, KEGG or MetaCyc, so a group may be only a fragment of its pathway.

Subsystems (reactions, genes):
- Exchange and demand reactions: 145, 0
- Transport, Inner Membrane: 110, 48
- Glycerophospholipid metabolism: 95, 8
- Transport: 72, 70
- Alternate Carbon Metabolism: 68, 46
- Cell Envelope Biosynthesis: 64, 28
- Cofactor and Prosthetic Group Biosynthesis: 64, 49
- Nucleotide Salvage Pathway: 63, 28
- Transport, Outer Membrane Porin: 51, 2
- Membrane Lipid Metabolism: 28, 1
- Transport, extracellular: 28, 12
- Methionine Metabolism: 23, 11
- Purine and Pyrimidine Biosynthesis: 22, 23
- Tyrosine, Tryptophan, and Phenylalanine Metabolism: 20, 23
- Inorganic Ion Transport and Metabolism: 20, 8
- Arginine and proline metabolism: 19, 14
- Glycolysis / Gluconeogenesis: 19, 22
- Valine, leucine, and isoleucine metabolism: 16, 12
- Reactions with no subsystem: 13, 9
- Folate Metabolism: 12, 8
- Threonine and Lysine Metabolism: 11, 13
- Cysteine Metabolism: 10, 9
- Histidine metabolism: 10, 9
- Pentose phosphate pathway: 10, 9
- Pyruvate metabolism: 9, 8
- Citric Acid Cycle: 9, 7
- Glycine and Serine Metabolism: 9, 11
- Transport, Outer Membrane: 8, 1
- Murein Biosynthesis: 8, 5
- Alanine and Aspartate Metabolism: 7, 15
- Murein Recycling: 6, 1
- Oxidative Phosphorylation: 6, 9
- Xylan Metabolism: 6, 3
- 4 hydroxyphenylacetate catabolism: 5, 2
- Polyprenyl Metabolism: 5, 2
- Vitamins and Cofactor Biosynthesis: 5, 3
- Galactose metabolism: 4, 3
- Lipopolysaccharide Biosynthesis / Recycling: 4, 0
- Tyrosine metabolism: 3, 1
- Methylglyoxal Metabolism: 3, 5
- Carbohydrates and related molecules: 3, 2
- Pyrimidine metabolism: 3, 2
- Fatty Acid Metabolism: 3, 0
- TCA cycle: 3, 2
- Glutamate metabolism: 3, 4
- Amino acids and related molecules: 3, 2
- Sulfur metabolism: 3, 0
- Anaplerotic Reactions: 3, 3
- Pentose and glucuronate interconversions: 3, 1
- PHAs Metabolism: 2, 0
- Lipids: 2, 0
- Nucleotide Metabolism: 2, 2
- Nucleotides: 2, 1
- Glycerolipid metabolism: 2, 2
- Starch and sucrose metabolism: 2, 4
- Aromatic Compound degradation: 2, 0
- Purine metabolism: 2, 0
- Folate biosynthesis: 2, 1
- Fatty acid activation: 2, 2
- Energy Metabolism: 2, 1
- Glucan Metabolism: 2, 2
- Glyoxylate and dicarboxylate metabolism: 2, 2
- Nitrogen metabolism: 2, 1
- Glycine, serine, alanine, and threonine metabolism: 2, 2
- Mannitol Metabolism: 2, 1
- Biomass and maintenance functions: 2, 2
- Amino Acid Metabolism: 2, 4
- Gluconeogenesis: 2, 0
- Respiration: 2, 2
- Aminosugars metabolism: 1, 1
- Carbohydrate Metabolism: 1, 1
- Alternate Carbon, Butanediol Metabolism: 1, 0
- Coenzymes and prosthetic groups: 1, 1
- IMP Biosynthesis: 1, 0
- 1 2 Propanediol Catabolism: 1, 1
- Redox Metabolism: 1, 1
- Cellulose Metabolism: 1, 0
- UTP/CTP de novo Synthesis: 1, 1
- Phosphate and sulfur: 1, 0
- Membrane bioenergetics: 1, 1
- Putative Transporters: 1, 0
- Glyoxylate Metabolism: 1, 1
- Calvin cycle/Pentose phosphate pathway: 1, 0
- Glutathione metabolism: 1, 1
- Butanoate metabolism: 1, 1
- Central Metabolism: 1, 1
- Laminarine Metabolism: 1, 2
- Photosynthesis: 1, 1
- NAD Metabolism: 1, 1
- Nicotinate and nicotinamide metabolism: 1, 1
- Nitrite metabolism: 1, 1
- Nucleotides and nucleic acids: 1, 1
- Starch metabolism: 1, 1
- Raffinose Metabolism: 1, 2
- Alternate Carbon source: 1, 1
- Fructose and mannose metabolism: 1, 1
- Secondary transporters: 1, 0
- Glycogen and sucrose metabolism: 1, 0
- Oxidoreduction of electron transfer metabolites: 1, 0
- Cofactor and Prosthetic Group Metabolism: 1, 3
- ATP-driven transport: 1, 5
- Nucleotide interconversion: 1, 0
- Tryptophan metabolism: 1, 4
- Transport, ABC system: 1, 5

Biomass reaction Biomass reaction: 0.000215957 10-Formyltetrahydrofolate + 0.497466 L-Alanine + 0.000215957 S-Adenosyl-L-methionine + 0.286451 L-Arginine + 0.233442 L-Asparagine + 0.233442 L-Aspartate + 52.4155 ATP + 0.00504062 Calcium + 0.00504062 Chloride + 0.000557809 Coenzyme A + 9.68419e-05 Co2+ + 0.129292 CTP + 0.000686609 Cu2+ + 0.0886878 L-Cysteine + 0.0253397 DATP + 0.0261638 DCTP + 0.0261638 DGTP + 0.0253397 DTTP + 0.000215957 Flavin adenine dinucleotide oxidized + 0.00650293 Fe2+ + 0.00756142 Fe3+ + 0.254849 L-Glutamine + 0.254849 L-Glutamate + 0.59329 Glycine + 0.208303 GTP + 47.0666 H2O + 0.0917461 L-Histidine + 0.281354 L-Isoleucine + 0.189029 Potassium + 0.436303 L-Leucine + 0.332324 L-Lysine + 0.148832 L-Methionine + 0.00840103 Magnesium + 0.000215957 5,10-Methylenetetrahydrofolate + 0.000669178 Mn2+ + 9.68419e-05 Menaquinol 8 + 0.00177318 Nicotinamide adenine dinucleotide + 0.000432883 Nicotinamide adenine dinucleotide phosphate + 0.179414 L-Phenylalanine + 0.214074 L-Proline + 0.000215957 Pyridoxal 5'-phosphate + 0.000215957 Riboflavin + 0.208977 L-Serine + 0.004201 Sulfate + 0.000215957 5,6,7,8-Tetrahydrofolate + 0.000215957 Thiamine diphosphate + 0.245675 L-Threonine + 0.0550478 L-Tryptophan + 0.133541 L-Tyrosine + 0.0968419 Undecaprenyl-diphospho-N-acetylmuramoyl-(N-acetylglucosamine)-L-ala-D-glu-meso-2,6-diaminopimeloyl-D-ala-D-ala + 0.139553 UTP + 0.409798 L-Valine + 0.000330231 Zinc => 52.2462 ADP + 52.2462 H+ + 52.242 Phosphate + 0.749462 Diphosphate